ABC transporters - Gardnerella swidsinskii
KEGG pathway gsw02010
Organism: Gardnerella swidsinskii (Prokaryotes > Bacteria > Actinomycetota > Gardnerella)
Genes are placed on KEGG's reference pathway by orthology. The organism may not use every step.
Class: Environmental Information Processing > Membrane transport

[Interactions and regulation (reference wiring, genes placed by orthology)]
- Orthophosphate is linked to the complex of pstB + pstA + pstC + pstS (relation type not given).
- Alkanesulfonate is linked to the complex of K9E37_00015 [ssuB] + K9E37_00025 [ssuC] + K9E37_00020 [ssuA] (relation type not given).
- L-Glutamate is linked to the complex of K9E37_00595 [gluA] + K9E37_00610 [gluD] + K9E37_00605 [gluC] + K9E37_00600 [gluB] (relation type not given).
- Maltose/Maltodextrin is linked to ugpC (relation type not given).
- Galactose oligosaccharide/Cyclomaltodextrin/Maltodextrin is linked to the complex of ugpC + K9E37_02870 [ganQ] + K9E37_02865 [ganP] + K9E37_02860 [cycB] (relation type not given).
- Melibiose/Raffinose/Isomaltotriose is linked to ugpC (relation type not given).
- Mannitol/D-Sorbitol is linked to ugpC (relation type not given).
- D-Methionine is linked to the complex of K9E37_01065 [metN] + K9E37_01070 [metI] + K9E37_01060 [metQ] (relation type not given).
- Sucrose/Maltose/alpha,alpha-Trehalose is linked to ugpC (relation type not given).
- Oligopeptide is linked to the complex of K9E37_05555 [oppF]/K9E37_05255 [oppF] + K9E37_05550 [oppC] + K9E37_05545 [oppB] + K9E37_05540 [oppA] (relation type not given).
- Glutathione is linked to the complex of K9E37_02675 [gsiA] + K9E37_02680 [gsiD] + K9E37_02685 [gsiC] + K9E37_02670 [gsiB] (relation type not given).
- Cellobiose is linked to ugpC (relation type not given).
- alpha-1,5-L-Arabinobiose/alpha-1,5-L-Arabinotriose/alpha-1,5-L-Arabinotetraose is linked to ugpC (relation type not given).
- Chitobiose is linked to ugpC (relation type not given).
- D-Glucose/D-Mannose is linked to ugpC (relation type not given).
- AI-2/D-Ribose/D-Xylose is linked to the complex of K9E37_03075 [rbsA] + K9E37_03070 [rbsC] + K9E37_03065 [rbsB] (relation type not given).
- Biotin is linked to K9E37_02405 [bioY] (relation type not given).
- Biotin is linked to the complex of K9E37_01580 [ecfT]/K9E37_06190 [ecfT] + K9E37_01585 [ecfA1] + K9E37_02405 [bioY] + K9E37_01590 [ecfA2] (relation type not given).

[Genes]
- K9E37_00020: NrtA/SsuA/CpmA family ABC transporter substrate-binding protein [K15553]
- K9E37_00025: ABC transporter permease [K15554]
- K9E37_00015: ABC transporter ATP-binding protein [K15555; EC 7.6.2.14]
- ugpC (K9E37_03465): sn-glycerol-3-phosphate ABC transporter ATP-binding protein UgpC [K10112; EC 7.5.2.-]
- K9E37_02860: substrate-binding domain-containing protein [K15770]
- K9E37_02865: sugar ABC transporter permease [K15771]
- K9E37_02870: sugar ABC transporter permease [K15772]
- K9E37_03065: D-ribose ABC transporter substrate-binding protein [K10439]
- K9E37_03070: ABC transporter permease [K10440]
- K9E37_03075: sugar ABC transporter ATP-binding protein [K10441; EC 7.5.2.7]
- rbsD (K9E37_03060): D-ribose pyranase [K06726; EC 5.4.99.62]
- pstS (K9E37_04225): phosphate ABC transporter substrate-binding protein PstS [K02040]
- pstC (K9E37_04230): phosphate ABC transporter permease subunit PstC [K02037]
- pstA (K9E37_04235): phosphate ABC transporter permease PstA [K02038]
- pstB (K9E37_04240): phosphate ABC transporter ATP-binding protein PstB [K02036; EC 7.3.2.1]
- K9E37_00600: glutamate ABC transporter substrate-binding protein [K10005]
- K9E37_00605: ABC transporter permease subunit [K10006]
- K9E37_00610: amino acid ABC transporter permease [K10007]
- K9E37_00595: amino acid ABC transporter ATP-binding protein [K10008; EC 7.4.2.1]
- K9E37_01060: MetQ/NlpA family ABC transporter substrate-binding protein [K02073]
- K9E37_01070: ABC transporter permease [K02072]
- K9E37_01065: ATP-binding cassette domain-containing protein [K02071]
- K9E37_05540: ABC transporter substrate-binding protein [K15580]
- K9E37_05545: ABC transporter permease [K15581]
- K9E37_05550: ABC transporter permease [K15582]
- K9E37_05555: ABC transporter ATP-binding protein [K10823]
- K9E37_05255: ABC transporter ATP-binding protein [K10823]
- K9E37_02670: ABC transporter family substrate-binding protein [K13889]
- K9E37_02685: ABC transporter permease [K13890]
- K9E37_02680: ABC transporter permease [K13891]
- K9E37_02675: ABC transporter ATP-binding protein [K13892]
- K9E37_02405: biotin transporter BioY [K03523]
- K9E37_01580: energy-coupling factor transporter transmembrane protein EcfT [K16785]
- K9E37_06190: energy-coupling factor transporter transmembrane protein EcfT [K16785]
- K9E37_01585: energy-coupling factor ABC transporter ATP-binding protein [K16786; EC 7.-.-.-]
- K9E37_01590: energy-coupling factor ABC transporter ATP-binding protein [K16787; EC 7.-.-.-]
- K9E37_06270: ABC transporter ATP-binding protein [K20459]
- ftsX (K9E37_01710): permease-like cell division protein FtsX [K09811]
- ftsE (K9E37_01715): cell division ATP-binding protein FtsE [K09812]
- K9E37_02665: ABC transporter ATP-binding protein/permease [K18889]
- K9E37_02660: ABC transporter ATP-binding protein/permease [K18890]
- K9E37_02040: ABC transporter ATP-binding protein/permease [K18887]
- K9E37_02035: ABC transporter ATP-binding protein/permease [K18888]
